# Nucleotide excision repair - Nanoarchaeum equitans
KEGG pathway neq03420
Organism: Nanoarchaeum equitans (Prokaryotes > Archaea > Nanobdellota > Nanoarchaeum)
Genes are placed on KEGG's reference pathway by orthology. The organism may not use every step.
Class: Genetic Information Processing > Replication and repair

Genes
  NEQ537: NEQ537 [K04802]
  NEQ509: NEQ509 [K10747; EC 6.5.1.1, 6.5.1.6, 6.5.1.7]
